Pathway: Propanoate metabolism - Pseudomonas defluvii
KEGG pathway pdeu00640
Organism: Pseudomonas defluvii (Prokaryotes > Bacteria > other Gammaproteobacteria > Pseudomonas)
Projected from a reference pathway through KEGG orthologs, so not all of it need apply to this organism.
Only part of this genome's gene assignments is listed here.
Class: Metabolism > Carbohydrate metabolism

[Methylcitrate cycle (module M00982, complete in this genome)]
1) Oxaloacetate + Propanoyl-CoA <=> 2-Methylcitrate. 2-Methylcitrate + CoA <=> Propanoyl-CoA + Oxaloacetate + H2O (R00931, EC 2.3.3.5). Catalysed by 2-methylcitrate synthase: prpC (QEP73_13355).
2) 2-Methylcitrate => 2-Methyl-trans-aconitate. 2-Methylcitrate <=> 2-Methyl-trans-aconitate + H2O (R11263, EC 4.2.1.117). Catalysed by 2-methylcitrate dehydratase (2-methyl-trans-aconitate forming): acnD (QEP73_13360).
3) 2-Methyl-trans-aconitate <=> (Z)-But-2-ene-1,2,3-tricarboxylate (R11264, EC 5.3.3.-). Catalysed by 2-methylaconitate isomerase: prpF (QEP73_13365).
4) (Z)-But-2-ene-1,2,3-tricarboxylate <=> (2S,3R)-3-Hydroxybutane-1,2,3-tricarboxylate. (2S,3R)-3-Hydroxybutane-1,2,3-tricarboxylate <=> (Z)-But-2-ene-1,2,3-tricarboxylate + H2O (R04425, EC 4.2.1.99). Catalysed by aconitate hydratase 2 / 2-methylisocitrate dehydratase: acnB (QEP73_13375); aconitate hydratase A / 2-methylisocitrate dehydratase: acnA (QEP73_21305).
5) (2S,3R)-3-Hydroxybutane-1,2,3-tricarboxylate <=> Succinate. (2S,3R)-3-Hydroxybutane-1,2,3-tricarboxylate <=> Pyruvate + Succinate (R00409, EC 4.1.3.30). Catalysed by isocitrate/methylisocitrate lyase: aceA (QEP73_20200); methylisocitrate lyase: prpB (QEP73_13350).
6) Succinate => Fumarate. Quinone + Succinate <=> Hydroquinone + Fumarate (R02164, EC 1.3.5.1). Catalysed by succinate dehydrogenase flavoprotein subunit: sdhA (QEP73_13045); succinate dehydrogenase cytochrome b subunit: sdhC (QEP73_13035); succinate dehydrogenase membrane anchor subunit: sdhD (QEP73_13040).
7) Fumarate => (S)-Malate. (S)-Malate <=> Fumarate + H2O (R01082, EC 4.2.1.2). Catalysed by fumarate hydratase, class I: QEP73_00225.
8) (S)-Malate => Oxaloacetate. (S)-Malate + Quinone <=> Oxaloacetate + Hydroquinone (R00361, EC 1.1.5.4). Catalysed by malate dehydrogenase (quinone): mqo (QEP73_08890), mqo (QEP73_21265).

[Further reactions]
* Propenoyl-CoA <=> 3-Hydroxypropionyl-CoA. 3-Hydroxypropionyl-CoA <=> Propenoyl-CoA + H2O (R03045, EC 4.2.1.17). Catalysed by enoyl-CoA hydratase: QEP73_16735; 3-hydroxyacyl-CoA dehydrogenase / enoyl-CoA hydratase / 3-hydroxybutyryl-CoA epimerase / enoyl-CoA isomerase: fadB (QEP73_21185).
* 3-Oxopropanoate => Acetyl-CoA. 3-Oxopropanoate + CoA + NAD+ <=> Acetyl-CoA + CO2 + NADH + H+ (R00705, EC 1.2.1.18, 1.2.1.27). Catalysed by malonate-semialdehyde dehydrogenase (acetylating) / methylmalonate-semialdehyde dehydrogenase: QEP73_08405.
* 3-Oxopropanoate => Acetyl-CoA. 3-Oxopropanoate + CoA + NADP+ <=> Acetyl-CoA + CO2 + NADPH + H+ (R00706, EC 1.2.1.18). Catalysed by malonate-semialdehyde dehydrogenase (acetylating) / methylmalonate-semialdehyde dehydrogenase: QEP73_08405.
* Propanoyl-CoA <=> Propionyladenylate. Propionyladenylate + CoA <=> AMP + Propanoyl-CoA (R00926, EC 6.2.1.1). Catalysed by acetyl-CoA synthetase: QEP73_20640.
* Propionyladenylate <=> Propanoate. ATP + Propanoate <=> Diphosphate + Propionyladenylate (R01354, EC 6.2.1.1). Catalysed by acetyl-CoA synthetase: QEP73_20640.
* Propanoyl phosphate <=> Propanoyl-CoA. Propanoyl-CoA + Orthophosphate <=> Propanoyl phosphate + CoA (R00921, EC 2.3.1.8). Catalysed by phosphate acetyltransferase: pta (QEP73_09085).
* Thiamin diphosphate + 2-Oxobutanoate => 2-(alpha-Hydroxypropyl)thiamine diphosphate. 2-Oxobutanoate + Thiamin diphosphate <=> 2-(alpha-Hydroxypropyl)thiamine diphosphate + CO2 (R10996, EC 1.2.4.4). Catalysed by 2-oxoisovalerate dehydrogenase E1 component subunit beta: QEP73_11970.
* 2-(alpha-Hydroxypropyl)thiamine diphosphate + Enzyme N6-(lipoyl)lysine <=> Enzyme N6-(S-propyldihydrolipoyl)lysine + Thiamin diphosphate (R10997, EC 1.2.4.4). Catalysed by 2-oxoisovalerate dehydrogenase E1 component subunit beta: QEP73_11970.
* Enzyme N6-(S-propyldihydrolipoyl)lysine => Enzyme N6-(dihydrolipoyl)lysine + Propanoyl-CoA. Propanoyl-CoA + Enzyme N6-(dihydrolipoyl)lysine <=> CoA + Enzyme N6-(S-propyldihydrolipoyl)lysine (R10998, EC 2.3.1.168). Catalysed by 2-oxoisovalerate dehydrogenase E2 component (dihydrolipoyl transacylase): QEP73_11965.
* Acetyl-CoA => Malonyl-CoA. ATP + Acetyl-CoA + HCO3- <=> ADP + Orthophosphate + Malonyl-CoA (R00742, EC 6.4.1.2). Catalysed by acetyl-CoA carboxylase, biotin carboxylase subunit: accC (QEP73_08130); acetyl-CoA carboxylase carboxyl transferase subunit beta: accD (QEP73_21705); acetyl-CoA carboxylase biotin carboxyl carrier protein: accB (QEP73_08135).
* (S)-Methylmalonate semialdehyde => Propanoyl-CoA. (S)-Methylmalonate semialdehyde + CoA + NAD+ <=> Propanoyl-CoA + CO2 + NADH + H+ (R00935, EC 1.2.1.27). Catalysed by malonate-semialdehyde dehydrogenase (acetylating) / methylmalonate-semialdehyde dehydrogenase: QEP73_08405.
* Succinate <=> Succinyl-CoA. ATP + Succinate + CoA <=> ADP + Orthophosphate + Succinyl-CoA (R00405, EC 6.2.1.5). Catalysed by succinyl-CoA synthetase alpha subunit: sucD (QEP73_13075); succinyl-CoA synthetase beta subunit: sucC (QEP73_13070).

[Modules complete in this genome]
* Methylcitrate cycle (M00982)
